Cationic antimicrobial peptide (CAMP) resistance - Exiguobacterium sp. U13-1
KEGG pathway exu01503
Organism: Exiguobacterium sp. U13-1 (Prokaryotes > Bacteria > Bacilli > Exiguobacterium)
The steps and any description are KEGG's general ones. This genome's genes are matched to them by orthology.
Class: Human Diseases > Drug resistance: antimicrobial

[Genes]
- ESP131_15680: cell wall hydrolase [K01448; EC 3.5.1.28]
- ESP131_07965: 2-alkenal reductase [K04771; EC 3.4.21.107]
- ESP131_04945: hypothetical protein [K14205; EC 2.3.2.3]
